MapMan bin: 10 > 4 > 4 > 2
Species: Solanum tuberosum
Database: MapMan bin assignment (Mercator4 v7, UniTato)
Identifier: 10.4.4.2
Parent bin: 10 > 4 > 4

Genes assigned to this bin (2):
- Soltu.DM.03G024780
- Soltu.DM.06G010890
